MapMan bin: Carbohydrate metabolism > sucrose metabolism > biosynthesis
Species: Populus trichocarpa
Database: MapMan bin assignment (PLAZA 5.0)
Identifier: 3.1.2
Parent bin: Carbohydrate metabolism > sucrose metabolism
Child terms with annotated genes: Carbohydrate metabolism > sucrose metabolism > biosynthesis > cytosolic triose-phosphate isomerase (4); Carbohydrate metabolism > sucrose metabolism > biosynthesis > cytosolic fructose-bisphosphate aldolase (4); Carbohydrate metabolism > sucrose metabolism > biosynthesis > cytosolic fructose-1,6-bisphosphatase (2); Carbohydrate metabolism > sucrose metabolism > biosynthesis > cytosolic phosphoglucose isomerase (1); Carbohydrate metabolism > sucrose metabolism > biosynthesis > cytosolic phosphoglucomutase (2); Carbohydrate metabolism > sucrose metabolism > biosynthesis > cytosolic UDP-glucose pyrophosphorylase (4); Carbohydrate metabolism > sucrose metabolism > biosynthesis > sucrose-phosphate synthase (7); Carbohydrate metabolism > sucrose metabolism > biosynthesis > sucrose-phosphate phosphatase (3)

Carbohydrate metabolism > sucrose metabolism > biosynthesis > cytosolic triose-phosphate isomerase (4):
- LOC7465110 (triosephosphate isomerase, cytosolic)
- LOC7487962 (triosephosphate isomerase, cytosolic)
- LOC7458145 (triosephosphate isomerase, cytosolic)
- LOC7488116 (triosephosphate isomerase, cytosolic)

Carbohydrate metabolism > sucrose metabolism > biosynthesis > cytosolic fructose-bisphosphate aldolase (4):
- LOC18100476 (fructose-bisphosphate aldolase 6, cytosolic)
- LOC18103531 (fructose-bisphosphate aldolase 5, cytosolic)
- LOC7457647 (fructose-bisphosphate aldolase 5, cytosolic)
- LOC7488954 (fructose-bisphosphate aldolase 6, cytosolic)

Carbohydrate metabolism > sucrose metabolism > biosynthesis > cytosolic fructose-1,6-bisphosphatase (2):
- LOC7492465 (fructose-1,6-bisphosphatase, cytosolic)
- LOC7467822 (fructose-1,6-bisphosphatase, cytosolic)

Carbohydrate metabolism > sucrose metabolism > biosynthesis > cytosolic phosphoglucose isomerase (1):
- LOC7483947 (glucose-6-phosphate isomerase, cytosolic)

Carbohydrate metabolism > sucrose metabolism > biosynthesis > cytosolic phosphoglucomutase (2):
- LOC7482898 (phosphoglucomutase, cytoplasmic)
- LOC7475519 (phosphoglucomutase, cytoplasmic)

Carbohydrate metabolism > sucrose metabolism > biosynthesis > cytosolic UDP-glucose pyrophosphorylase (4):
LOC18106486, Potri.004G074750, LOC18097549, LOC7493860

Carbohydrate metabolism > sucrose metabolism > biosynthesis > sucrose-phosphate synthase (7):
LOC18111090, LOC7477753, LOC7458381, LOC18107084, Potri.T124307, LOC18099919, LOC7461652

Carbohydrate metabolism > sucrose metabolism > biosynthesis > sucrose-phosphate phosphatase (3):
- LOC7490873 (sucrose-phosphatase 2)
- LOC7479489 (sucrose-phosphatase 1)
- LOC7469925 (sucrose-phosphatase 1)
